EMBL GEMs Ruegeria meonggei CECT 8411: genome-scale metabolic model of Ruegeria meonggei CECT 8411
Built automatically with CarveMe from the RefSeq genome (Machado et al. 2018, PMID 30192979).

The model has 1733 reactions, 1249 metabolites and 939 genes. Metabolites by compartment: cytosol 892, periplasm 199, extracellular space 158.
The model file names no subsystems; reactions are grouped by the subsystem or pathway that their identifiers have in BiGG, VMH, KEGG or MetaCyc, so a group may be only a fragment of its pathway.

Subsystems (reactions, genes):
- Exchange and demand reactions: 160, 0
- Cofactor and Prosthetic Group Biosynthesis: 141, 124
- Transport, Inner Membrane: 115, 78
- Glycerophospholipid metabolism: 115, 18
- Cell Envelope Biosynthesis: 113, 45
- Alternate Carbon Metabolism: 106, 97
- Nucleotide Salvage Pathway: 96, 52
- Transport, Outer Membrane Porin: 81, 4
- Transport: 62, 81
- Membrane Lipid Metabolism: 59, 36
- Arginine and proline metabolism: 38, 44
- Murein Recycling: 31, 23
- Inorganic Ion Transport and Metabolism: 30, 25
- Transport, extracellular: 28, 15
- Transport, Outer Membrane: 20, 6
- Purine and Pyrimidine Biosynthesis: 20, 19
- Reactions with no subsystem: 20, 14
- Tyrosine, Tryptophan, and Phenylalanine Metabolism: 20, 28
- Methionine Metabolism: 18, 12
- Oxidative Phosphorylation: 18, 28
- Glycolysis / Gluconeogenesis: 18, 20
- Lysine metabolism: 17, 12
- Valine, leucine, and isoleucine metabolism: 16, 21
- Histidine metabolism: 15, 20
- Lipopolysaccharide Biosynthesis / Recycling: 15, 9
- PHAs Metabolism: 14, 1
- Pyruvate metabolism: 12, 15
- Cysteine Metabolism: 12, 17
- Amino acids and related molecules: 12, 8
- Threonine and Lysine Metabolism: 12, 15
- Pentose phosphate pathway: 12, 14
- Folate Metabolism: 12, 12
- Nitrogen metabolism: 11, 16
- Murein Biosynthesis: 11, 8
- Citric Acid Cycle: 10, 10
- Carbohydrates and related molecules: 10, 7
- Membrane Metabolism: 10, 1
- Glycine and Serine Metabolism: 9, 13
- 4 hydroxyphenylacetate catabolism: 8, 6
- Aromatic Compounds Degradation, B Ketoadipate pathway: 7, 8
- Central Metabolism: 7, 8
- Anaplerotic Reactions: 7, 9
- Tyrosine metabolism: 6, 6
- Nucleotides and nucleic acids: 6, 5
- Aromatic Compound degradation: 6, 5
- Vitamins and Cofactor Biosynthesis: 6, 4
- Alanine and Aspartate Metabolism: 6, 10
- Sulfur metabolism: 6, 4
- Butanoate metabolism: 5, 3
- Lipids: 5, 2
- Amino Acid Metabolism: 5, 5
- Polyprenyl Metabolism: 5, 2
- NAD Metabolism: 5, 3
- Nucleotides: 4, 3
- Methylglyoxal Metabolism: 4, 4
- Glutamate metabolism: 4, 10
- Glycine, serine, alanine, and threonine metabolism: 4, 4
- Fatty Acid Degradation: 3, 4
- Riboflavin metabolism: 3, 4
- TCA cycle: 3, 5
- Glycerolipid metabolism: 3, 4
- Pyrimidine catabolism: 3, 3
- Valine, leucine and isoleucine degradation: 3, 2
- Fatty acid activation: 3, 4
- Fatty Acid Metabolism: 3, 0
- Fructose and mannose metabolism: 3, 4
- Phosphate and sulfur: 3, 1
- Putative Transporters: 3, 0
- Pyrimidine metabolism: 3, 2
- Nucleotide Metabolism: 2, 3
- Thiamine metabolism: 2, 1
- Redox Metabolism: 2, 3
- Alanine, aspartate and glutamate metabolism: 2, 3
- Alternate Carbon and Nitrogen source, Amines and Polyamines Metabolism: 2, 3
- Aromatic Compounds Degradation, Toluene Pathway: 2, 2
- Other Amino Acid Metabolism: 2, 4
- cyanophycin metabolism: 2, 2
- Folate biosynthesis: 2, 1
- Photosynthesis: 2, 1
- Galactose metabolism: 2, 0
- Glyoxylate and dicarboxylate metabolism: 2, 5
- Glyoxylate Metabolism: 2, 4
- Energy Metabolism: 2, 2
- Biomass and maintenance functions: 2, 3
- Gluconeogenesis: 2, 1
- Phenylalanine metabolism: 2, 1
- Respiration: 2, 1
- Pentose and glucuronate interconversions: 2, 1
- Benzoate degradation: 1, 2
- Carbohydrate Metabolism: 1, 1
- Propanoate metabolism: 1, 2
- Alternate Carbon, Butanediol Metabolism: 1, 4
- Purine metabolism (De novo): 1, 2
- Stickland Reaction: 1, 1
- Ubiquinone Biosynthesis: 1, 1
- Glycine, serine and threonine metabolism: 1, 2
- Tetrahydrobiopterin: 1, 0
- Fatty acid synthesis: 1, 0
- Methane metabolism: 1, 3
- Wood Ljungadhl Pathway: 1, 1
- Membrane bioenergetics: 1, 0
- Glycolysis: 1, 2
- Purine metabolism: 1, 1
- Terpenoid backbone biosynthesis: 1, 1
- Channel-type facilitator: 1, 5
- Starch and sucrose metabolism: 1, 1
- Inositol phosphate metabolism: 1, 2
- 1 2 Propanediol Catabolism: 1, 1
- Inositol Metabolism: 1, 1
- Other: 1, 0
- Glutathione metabolism: 1, 2
- Homogentisate Pathway: 1, 1
- Vitamin B6 metabolism: 1, 1
- Pyridoxine Metabolism: 1, 1
- PEP-dependent transporter: 1, 0
- Secondary transporters: 1, 0
- Oxidoreduction of electron transfer metabolites: 1, 1
- SUCC transport: 1, 1
- Cofactor and Prosthetic Group Metabolism: 1, 3
- Tryptophan metabolism: 1, 6
- UREA CYCLE: 1, 7
- Transport, ABC system: 1, 5

Biomass reaction Biomass reaction: 0.000215957 10-Formyltetrahydrofolate + 0.497466 L-Alanine + 0.000215957 S-Adenosyl-L-methionine + 0.286451 L-Arginine + 0.233442 L-Asparagine + 0.233442 L-Aspartate + 52.4155 ATP + 0.00504062 Calcium + 0.00504062 Chloride + 0.000557809 Coenzyme A + 9.68419e-05 Co2+ + 0.129292 CTP + 0.000686609 Cu2+ + 0.0886878 L-Cysteine + 0.0253397 DATP + 0.0261638 DCTP + 0.0261638 DGTP + 0.0253397 DTTP + 0.000215957 Flavin adenine dinucleotide oxidized + 0.00650293 Fe2+ + 0.00756142 Fe3+ + 0.254849 L-Glutamine + 0.254849 L-Glutamate + 0.59329 Glycine + 0.208303 GTP + 47.0666 H2O + 0.0917461 L-Histidine + 0.281354 L-Isoleucine + 0.189029 Potassium + 0.436303 L-Leucine + 0.332324 L-Lysine + 0.148832 L-Methionine + 0.00840103 Magnesium + 0.000215957 5,10-Methylenetetrahydrofolate + 0.000669178 Mn2+ + 9.68419e-05 Menaquinol 8 + 0.00177318 Nicotinamide adenine dinucleotide + 0.000432883 Nicotinamide adenine dinucleotide phosphate + 0.179414 L-Phenylalanine + 0.214074 L-Proline + 0.000215957 Pyridoxal 5'-phosphate + 0.000215957 Riboflavin + 0.208977 L-Serine + 0.004201 Sulfate + 0.000215957 5,6,7,8-Tetrahydrofolate + 0.000215957 Thiamine diphosphate + 0.245675 L-Threonine + 0.0550478 L-Tryptophan + 0.133541 L-Tyrosine + 0.0968419 Undecaprenyl-diphospho-N-acetylmuramoyl-(N-acetylglucosamine)-L-ala-D-glu-meso-2,6-diaminopimeloyl-D-ala-D-ala + 0.139553 UTP + 0.409798 L-Valine + 0.000330231 Zinc => 52.2462 ADP + 52.2462 H+ + 52.242 Phosphate + 0.749462 Diphosphate